AMP biosynthesis via de novo pathway in Mycolicibacterium insubricum

Class: Purine metabolism. Proteins placed by automatic annotation (unreviewed entries).

Sub-pathway: AMP from IMP
Step 1 of 2: adenylosuccinate synthase (EC 6.3.4.4). Genes: purA (BST26_07100, A0A1X0DJ14)
  IMP + L-aspartate + GTP = N(6)-(1,2-dicarboxyethyl)-AMP + GDP + phosphate + 2 H(+) [RHEA:15753]
Step 2 of 2: adenylosuccinate lyase (EC 4.3.2.2). Genes: BST26_08705 (A0A1X0DHB3)
  N(6)-(1,2-dicarboxyethyl)-AMP = fumarate + AMP [RHEA:16853]
  (2S)-2-[5-amino-1-(5-phospho-beta-D-ribosyl)imidazole-4-carboxamido]succinate = 5-amino-1-(5-phospho-beta-D-ribosyl)imidazole-4-carboxamide + fumarate [RHEA:23920]
